Hopanoid biosynthesis in Paenibacillus elgii

Class: Secondary metabolite biosynthesis. Proteins placed by automatic annotation (unreviewed entries).

Other members. Genes: AV654_00130 (A0A161SDB7)
